N(7)-methylguanine-tRNA biosynthesis in Streptomyces uncialis

Class: tRNA modification. Proteins placed by automatic annotation (unreviewed entries).

Member: tRNA (guanine(46)-N(7))-methyltransferase (EC 2.1.1.33). Genes: trmB (AB852_13715, A0A1Q4VBT8)
  guanosine(46) in tRNA + S-adenosyl-L-methionine = N(7)-methylguanosine(46) in tRNA + S-adenosyl-L-homocysteine [RHEA:42708]
